One carbon pool by folate - Lentzea sp. JNUCC 0626
KEGG pathway lent00670
Organism: Lentzea sp. JNUCC 0626 (Prokaryotes > Bacteria > Actinomycetota > Lentzea)
The steps and any description are KEGG's general ones. This genome's genes are matched to them by orthology.
Only part of this genome's gene assignments is listed here.
Class: Metabolism > Metabolism of cofactors and vitamins

## Methionine degradation (module M00035, partly present)
(1) L-Methionine => S-Adenosyl-L-methionine. Orthophosphate + Diphosphate + S-Adenosyl-L-methionine <=> ATP + L-Methionine + H2O (R00177, EC 2.5.1.6). Catalysed by S-adenosylmethionine synthetase: metK (JNUCC0626_17890).
(2) S-Adenosyl-L-methionine => S-Adenosyl-L-homocysteine. Reaction R04858.
(3) S-Adenosyl-L-homocysteine => L-Homocysteine. S-Adenosyl-L-homocysteine + H2O <=> Adenosine + L-Homocysteine (R00192, EC 3.13.2.1). Catalysed by adenosylhomocysteinase: ahcY (JNUCC0626_38615).
(4) L-Serine + L-Homocysteine => L-Cystathionine. Reaction R01290.

## Further reactions
Tetrahydrofolate <=> 5,10-Methylenetetrahydrofolate. [Protein]-S8-aminomethyldihydrolipoyllysine + Tetrahydrofolate <=> Dihydrolipoylprotein + 5,10-Methylenetetrahydrofolate + Ammonia (R04125, EC 2.1.2.10). Catalysed by glycine cleavage system T protein (aminomethyltransferase): gcvT (JNUCC0626_43825).
5,10-Methenyltetrahydrofolate => Folinic acid. Folinic acid <=> 5,10-Methenyltetrahydrofolate + H2O (R02300, EC 2.1.2.10). Catalysed by glycine cleavage system T protein (aminomethyltransferase): gcvT.
10-Formyltetrahydrofolate => Tetrahydrofolate. 10-Formyltetrahydrofolate + H2O <=> Formate + Tetrahydrofolate (R00944, EC 3.5.1.10). Catalysed by formyltetrahydrofolate deformylase: purU (JNUCC0626_12420), purU (JNUCC0626_35745).
L-Homocysteine => L-Methionine. S-Methyl-L-methionine + L-Homocysteine <=> 2 L-Methionine (R11063, EC 2.1.1.10). Catalysed by homocysteine S-methyltransferase: mmuM (JNUCC0626_03845).

## Other genes on the map
lpdA (JNUCC0626_22990): dihydrolipoyl dehydrogenase [K00382; EC 1.8.1.4]
lpdA (JNUCC0626_40435): dihydrolipoyl dehydrogenase [K00382; EC 1.8.1.4]
